Organism: Elaeis guineensis
Source: MapMan bin assignment (PLAZA 5.0)

Genes assigned to this bin (2):
- p5.00_sc00009_p0186
- p5.00_sc00321_p0005

MapMan bin: Cell cycle organisation > mitosis and meiosis > meiotic recombination > meiotic double strand break processing > MRE11-RAD50-NBS1 (MRN) complex > component MRE11
Identifier: 13.3.5.3.1.1
Parent bin: Cell cycle organisation > mitosis and meiosis > meiotic recombination > meiotic double strand break processing > MRE11-RAD50-NBS1 (MRN) complex
